N-acetylneuraminate degradation in Fusobacterium necrogenes

Class: Amino-sugar metabolism. Proteins placed by automatic annotation (unreviewed entries).

Sub-pathway: D-fructose 6-phosphate from N-acetylneuraminate
Step 3 of 5: N-acylglucosamine-6-phosphate 2-epimerase (EC 5.1.3.9). Genes: nanE (NCTC10723_01558, A0A377GYT1)
  an N-acyl-D-glucosamine 6-phosphate = an N-acyl-D-mannosamine 6-phosphate [RHEA:23932]
Step 5 of 5: glucosamine-6-phosphate deaminase (EC 3.5.99.6). Genes: nagB (NCTC10723_00808, A0A377GWI5)
  alpha-D-glucosamine 6-phosphate + H2O = beta-D-fructose 6-phosphate + NH4(+) [RHEA:12172]
